Hydrogen sulfide biosynthesis in Paraburkholderia atlantica

Class: Sulfur metabolism. Proteins placed by automatic annotation (unreviewed entries).

Sub-pathway: sulfite from sulfate
Step 1 of 3: sulfate adenylyltransferase (EC 2.7.7.4). Genes: cysD (HDG40_001734, A0A6I1PUB0)
  sulfate + ATP + H(+) = adenosine 5'-phosphosulfate + diphosphate [RHEA:18133]
Step 1 of 3: sulfate adenylyltransferase (EC 2.7.7.4); adenylyl-sulfate kinase (EC 2.7.1.25). Genes: cysC (HDG40_001735, A0A7W8Q5H9)
  sulfate + ATP + H(+) = adenosine 5'-phosphosulfate + diphosphate [RHEA:18133]
  adenosine 5'-phosphosulfate + ATP = 3'-phosphoadenylyl sulfate + ADP + H(+) [RHEA:24152]
Step 2 of 3: adenylyl-sulfate kinase (EC 2.7.1.25). Genes: cysC (HDG40_007052, A0A6I1Q5Z8), cysC (HDG40_004687, A0A7W8PQS2)
  adenosine 5'-phosphosulfate + ATP = 3'-phosphoadenylyl sulfate + ADP + H(+) [RHEA:24152]

Sub-pathway: hydrogen sulfide from sulfite (NADPH route)
Step 1 of 1: assimilatory sulfite reductase (NADPH) (EC 1.8.1.2). Genes: cysI (HDG40_001819, A0A7W8Q5G4), HDG40_001818 (A0A7W8Q5I6)
  hydrogen sulfide + 3 NADP(+) + 3 H2O = sulfite + 3 NADPH + 4 H(+) [RHEA:13801]
